Organism: Umboniibacter marinipuniceus. Proteins placed by automatic annotation (unreviewed entries).

Sub-pathway: chorismate from D-erythrose 4-phosphate and phosphoenolpyruvate
Step 1 of 7: 3-deoxy-7-phosphoheptulonate synthase (EC 2.5.1.54). Genes: DFR27_0857 (A0A3M0AF38)
  D-erythrose 4-phosphate + phosphoenolpyruvate + H2O = 7-phospho-2-dehydro-3-deoxy-D-arabino-heptonate + phosphate [RHEA:14717]
Step 2 of 7: 3-dehydroquinate synthase (EC 4.2.3.4). Genes: aroB (DFR27_0198, A0A3M0ABI9)
  7-phospho-2-dehydro-3-deoxy-D-arabino-heptonate = 3-dehydroquinate + phosphate [RHEA:21968]
Step 3 of 7: 3-dehydroquinate dehydratase (EC 4.2.1.10). Genes: aroQ (DFR27_1473, A0A3M0A4L4)
  3-dehydroquinate = 3-dehydroshikimate + H2O [RHEA:21096]
Step 4 of 7: shikimate dehydrogenase (NADP(+)) (EC 1.1.1.25). Genes: aroE (DFR27_0095, A0A3M0AHB2)
  shikimate + NADP(+) = 3-dehydroshikimate + NADPH + H(+) [RHEA:17737]
Step 5 of 7: shikimate kinase (EC 2.7.1.71). Genes: aroK (DFR27_0197, A0A3M0AEY3)
  shikimate + ATP = 3-phosphoshikimate + ADP + H(+) [RHEA:13121]
Step 6 of 7: 3-phosphoshikimate 1-carboxyvinyltransferase (EC 2.5.1.19). Genes: aroA (DFR27_1001, A0A3M0A8M0)
  3-phosphoshikimate + phosphoenolpyruvate = 5-O-(1-carboxyvinyl)-3-phosphoshikimate + phosphate [RHEA:21256]
Step 7 of 7: chorismate synthase (EC 4.2.3.5). Genes: aroC (DFR27_2281, A0A3M0A282)
  5-O-(1-carboxyvinyl)-3-phosphoshikimate = chorismate + phosphate [RHEA:21020]

Pathway: chorismate biosynthesis (metabolic intermediate biosynthesis) in Umboniibacter marinipuniceus.
